Organism: Candidatus Avelusimicrobium gallicola. Proteins placed by automatic annotation (unreviewed entries).

Sub-pathway: protein N(6)-(lipoyl)lysine from octanoyl-[acyl-carrier-protein]
Step 2 of 2: lipoyl synthase (EC 2.8.1.8). Genes: lipA (B5F75_03230, A0A1Y4DDZ5)
  [[Fe-S] cluster scaffold protein carrying a second [4Fe-4S](2+) cluster] + N(6)-octanoyl-L-lysyl-[protein] + 2 oxidized [2Fe-2S]-[ferredoxin] + 2 S-adenosyl-L-methionine + 4 H(+) = [[Fe-S] cluster scaffold protein] + N(6)-[(R)-dihydrolipoyl]-L-lysyl-[protein] + 4 Fe(3+) + 2 hydrogen sulfide + 2 5'-deoxyadenosine + 2 L-methionine + 2 reduced [2Fe-2S]-[ferredoxin] [RHEA:16585]

Pathway: protein lipoylation via endogenous pathway (protein modification) in Candidatus Avelusimicrobium gallicola.
